EMBL GEMs Dehalogenimonas alkenigignens IP3 3: Cofactor and Prosthetic Group Biosynthesis
Organism: Dehalogenimonas alkenigignens IP3 3
76 reactions and 56 genes.
The model file names no subsystems; reactions are grouped by the subsystem or pathway that their identifiers have in BiGG, VMH, KEGG or MetaCyc, so a group may be only a fragment of its pathway.

1. S-adenosylmethione:2-demethylmenaquinone methyltransferase (AMMQT8_2)
   2-Demethylmenaquinone 8 + S-Adenosyl-L-methionine -> S-Adenosyl-L-homocysteine + H+ + Menaquinone 8  (cytosol)
   Genes: WP_058438253.1

2. L-aspartate oxidase (ASPO4)
   L-Aspartate + Menaquinone 8 -> H+ + Iminoaspartate + Menaquinol 8  (cytosol)
   Genes: WP_083496345.1

3. Quinolinate synthase (QULNS), EC 2.5.1.72
   Dihydroxyacetone phosphate + Iminoaspartate -> 2 H2O + Phosphate + Quinolinate  (cytosol)
   Genes: WP_058437812.1

4. Nicotinate-nucleotide diphosphorylase (carboxylating) (NNDPR), EC 2.4.2.19
   2 H+ + 5-Phospho-alpha-D-ribose 1-diphosphate + Quinolinate -> CO2 + Nicotinate D-ribonucleotide + Diphosphate  (cytosol)
   Genes: WP_058439099.1

5. 4-amino-2-methyl-5-phosphomethylpyrimidine synthetase (AMPMS2)
   5-amino-1-(5-phospho-D-ribosyl)imidazole + H2O + NAD+ -> 4-Amino-2-methyl-5-phosphomethylpyrimidine + 2 Formate + 3 H+ + NADH  (cytosol)
   Genes: WP_058439439.1

6. Phosphomethylpyrimidine kinase (PMPK), EC 2.7.4.7
   4-Amino-2-methyl-5-phosphomethylpyrimidine + ATP -> 2-Methyl-4-amino-5-hydroxymethylpyrimidine diphosphate + ADP  (cytosol)

7. Thiamine-phosphate diphosphorylase (TMPPP), EC 2.5.1.3
   2-Methyl-4-amino-5-hydroxymethylpyrimidine diphosphate + 4-Methyl-5-(2-phosphoethyl)-thiazole + H+ -> Diphosphate + Thiamin monophosphate  (cytosol)
   Genes: WP_083496352.1

8. Thiamine-phosphate kinase (TMPK), EC 2.7.4.16
   ATP + Thiamin monophosphate -> ADP + Thiamine diphosphate  (cytosol)
   Genes: WP_058439075.1

9. Aspartate 1-decarboxylase (ASP1DC), EC 4.1.1.15
   L-Aspartate + H+ -> Beta-Alanine + CO2  (cytosol)
   Genes: WP_058439664.1

10. Pantothenate synthase (PANTS), EC 6.3.2.1
   Beta-Alanine + ATP + (R)-Pantoate -> AMP + H+ + (R)-Pantothenate + Diphosphate  (cytosol)
   Genes: WP_058439666.1

11. Pantothenate kinase (PNTK), EC 2.7.1.33
   ATP + (R)-Pantothenate -> D-4'-Phosphopantothenate + ADP + H+  (cytosol)
   Genes: WP_058438970.1

12. Phosphopantothenate-cysteine ligase (PPNCL2), EC 6.3.2.5
   D-4'-Phosphopantothenate + CTP + L-Cysteine -> N-((R)-4-Phosphopantothenoyl)-L-cysteine + CMP + H+ + Diphosphate  (cytosol)
   Genes: WP_058438964.1

13. Phosphopantothenoylcysteine decarboxylase (PPCDC), EC 4.1.1.36
   N-((R)-4-Phosphopantothenoyl)-L-cysteine + H+ -> CO2 + Pantetheine 4'-phosphate  (cytosol)
   Genes: WP_058438964.1

14. Pantetheine-phosphate adenylyltransferase (PTPATi), EC 2.7.7.3
   ATP + H+ + Pantetheine 4'-phosphate -> Dephospho-CoA + Diphosphate  (cytosol)
   Genes: WP_058439964.1

15. Dephospho-CoA kinase (DPCOAK), EC 2.7.1.24
   ATP + Dephospho-CoA -> ADP + CoA + H+  (cytosol)
   Genes: WP_058437638.1 or WP_058439240.1

16. L-aspartate oxidase (ASPO3)
   L-Aspartate + Ubiquinone-8 -> H+ + Iminoaspartate + Ubiquinol-8  (cytosol)
   Genes: WP_083496345.1

17. L-aspartate oxidase (ASPO5), EC 1.5.99
   L-Aspartate + Fumarate -> H+ + Iminoaspartate + Succinate  (cytosol)
   Genes: WP_083496345.1

18. L-aspartate oxidase (ASPO6), EC 1.4.3.16
   L-Aspartate + O2 -> H+ + Hydrogen peroxide + Iminoaspartate  (cytosol)
   Genes: WP_083496345.1

19. Cyclic pyranopterin monophosphate synthase (CPMPS), EC 4.1.99.18
   GTP + H2O -> Cyclic pyranopterin monophosphate + Diphosphate  (cytosol)
   Genes: WP_058439466.1 and WP_058440075.1

20. Molybdopterin synthase (MPTS)
   Cyclic pyranopterin monophosphate + Cu2+ + 2 MoaD Protein with thiocarboxylate -> 5 H+ + 2 MoaD Protein with carboxylate + Molybdopterin  (cytosol)

21. Molybdopterin synthase sulfurylase (MPTSS)
   ATP + H+ + MoaD Protein with carboxylate -> MoaD Protein with bound AMP + Diphosphate  (cytosol)

22. MoaD sulfuration (nadh, assumed) (MOADSUx)
   IscS with bound sulfur + MoaD Protein with bound AMP + NADH -> AMP + IscS sulfur acceptor protein + MoaD Protein with thiocarboxylate + NAD+  (cytosol)

23. ISC Cysteine desulfuration (ICYSDS)
   L-Cysteine + IscS sulfur acceptor protein -> L-Alanine + IscS with bound sulfur  (cytosol)
   Genes: WP_058439280.1

24. Alanine transaminase (ALATA_L2)
   L-Alanine + Pyridoxal 5'-phosphate -> Pyridoxamine 5'-phosphate + Pyruvate  (cytosol)
   Genes: WP_058439936.1 or WP_058440020.1

25. Pyridoxamine 5'-phosphate oxidase (PYAM5PO), EC 1.4.3.5
   H2O + O2 + Pyridoxamine 5'-phosphate -> Hydrogen peroxide + Ammonium + Pyridoxal 5'-phosphate  (cytosol)
   Genes: WP_058438977.1

26. D-alanine transaminase (ALATA_D2)
   D-Alanine + Pyridoxal 5'-phosphate -> Pyridoxamine 5'-phosphate + Pyruvate  (cytosol)
   Genes: WP_058439936.1 or WP_058440020.1

27. 1-deoxy-D-xylulose 5-phosphate synthase (DXPS), EC 2.2.1.7
   Glyceraldehyde 3-phosphate + H+ + Pyruvate -> CO2 + 1-deoxy-D-xylulose 5-phosphate  (cytosol)
   Genes: WP_058439593.1

28. 1-deoxy-D-xylulose reductoisomerase (DXPRIi), EC 1.1.1.267
   1-deoxy-D-xylulose 5-phosphate + H+ + NADPH -> 2-C-methyl-D-erythritol 4-phosphate + NADP+  (cytosol)
   Genes: WP_058438152.1

29. 2-C-methyl-D-erythritol 4-phosphate cytidylyltransferase (MEPCT), EC 2.7.7.60
   2-C-methyl-D-erythritol 4-phosphate + CTP + H+ -> 4-(cytidine 5'-diphospho)-2-C-methyl-D-erythritol + Diphosphate  (cytosol)
   Genes: WP_058438559.1

30. 4-(cytidine 5'-diphospho)-2-C-methyl-D-erythritol kinase (CDPMEK), EC 2.7.1.148
   4-(cytidine 5'-diphospho)-2-C-methyl-D-erythritol + ATP -> 2-phospho-4-(cytidine 5'-diphospho)-2-C-methyl-D-erythritol + ADP + H+  (cytosol)
   Genes: WP_058437804.1

31. 2-C-methyl-D-erythritol 2,4-cyclodiphosphate synthase (MECDPS), EC 4.6.1.12
   2-phospho-4-(cytidine 5'-diphospho)-2-C-methyl-D-erythritol -> 2-C-methyl-D-erythritol 2,4-cyclodiphosphate + CMP  (cytosol)
   Genes: WP_058440021.1

32. 2C-methyl-D-erythritol 2,4 cyclodiphosphate dehydratase (MECDPDH2)
   2-C-methyl-D-erythritol 2,4-cyclodiphosphate + NADH -> 1-hydroxy-2-methyl-2-(E)-butenyl 4-diphosphate + H2O + NAD+  (cytosol)
   Genes: WP_058438156.1

33. 1-hydroxy-2-methyl-2-(E)-butenyl 4-diphosphate reductase (dmpp) (DMPPS), EC 1.17.1.2
   H+ + 1-hydroxy-2-methyl-2-(E)-butenyl 4-diphosphate + NADH -> Dimethylallyl diphosphate + H2O + NAD+  (cytosol)
   Genes: WP_058439028.1 or WP_083496377.1

34. Dimethylallyltranstransferase (DMATT), EC 2.5.1.1
   Dimethylallyl diphosphate + Isopentenyl diphosphate -> Geranyl diphosphate + Diphosphate  (cytosol)

35. Geranyltranstransferase (GRTT), EC 2.5.1.10
   Geranyl diphosphate + Isopentenyl diphosphate -> Farnesyl diphosphate + Diphosphate  (cytosol)

36. Octaprenyl pyrophosphate synthase (OCTDPS), EC 2.5.1.90
   Farnesyl diphosphate + 5 Isopentenyl diphosphate -> All-trans-Octaprenyl diphosphate + 5 Diphosphate  (cytosol)
   Genes: WP_083496396.1

37. 1,4-dihydroxy-2-naphthoate octaprenyltransferase (DHNAOT4), EC 2.5.1.74
   1,4-Dihydroxy-2-naphthoate + H+ + All-trans-Octaprenyl diphosphate -> 2-Demethylmenaquinol 8 + CO2 + Diphosphate  (cytosol)
   Genes: WP_058437786.1

38. 1-hydroxy-2-methyl-2-(E)-butenyl 4-diphosphate reductase (ipdp) (IPDPS), EC 1.17.1.2
   H+ + 1-hydroxy-2-methyl-2-(E)-butenyl 4-diphosphate + NADH -> H2O + Isopentenyl diphosphate + NAD+  (cytosol)
   Genes: WP_058439028.1 or WP_083496377.1

39. Thiazole phosphate synthesis (THZPSN)
   ATP + L-Cysteine + 1-deoxy-D-xylulose 5-phosphate + L-Tyrosine -> 4-Methyl-5-(2-phosphoethyl)-thiazole + L-Alanine + AMP + CO2 + H+ + H2O + Diphosphate + 4-Hydroxy-benzyl alcohol  (cytosol)

40. Molybdopterin adenylyltransferase (MPTAT), EC 2.7.7.75
   ATP + H+ + Molybdopterin -> Adenylated molybdopterin + Diphosphate  (cytosol)
   Genes: WP_058440076.1

41. Bis-molybdenum cofactor synthase (BMOCOS)
   Molybdenum cofactor + Adenylated molybdopterin -> AMP + Bis-molybdenum cofactor + Cu2+  (cytosol)
   Genes: WP_058439468.1

42. Bis-molybdopterin guanine dinucleotide synthase (single GDP) (BMOGDS1)
   Bis-molybdenum cofactor + GTP + H+ -> Bis-molybdopterin mono-guanine dinucleotide + Diphosphate  (cytosol)
   Genes: WP_058439180.1 or WP_058439379.1

43. Bis-molybdopterin guanine dinucleotide synthase (BMOGDS2)
   Bis-molybdopterin mono-guanine dinucleotide + GTP + H+ -> Bis-molybdopterin guanine dinucleotide + Diphosphate  (cytosol)
   Genes: WP_058439180.1 or WP_058439379.1

44. Molybdenum cofactor synthase (MOCOS)
   2 H+ + Molybdate + Adenylated molybdopterin -> AMP + Cu2+ + H2O + Molybdenum cofactor  (cytosol)
   Genes: WP_058439468.1

45. 3,4-Dihydroxy-2-butanone-4-phosphate synthase (DB4PS), EC 4.1.99.12
   D-Ribulose 5-phosphate -> 3,4-dihydroxy-2-butanone 4-phosphate + Formate + H+  (cytosol)
   Genes: WP_058439328.1

46. Riboflavin synthase (RBFSa), EC 2.5.1.78
   4-(1-D-Ribitylamino)-5-aminouracil + 3,4-dihydroxy-2-butanone 4-phosphate -> 6,7-Dimethyl-8-(1-D-ribityl)lumazine + 2 H2O + Phosphate  (cytosol)
   Genes: WP_083496371.1 or (WP_058439329.1 and WP_083496371.1)

47. Riboflavin synthase (RBFSb), EC 2.5.1.9
   2 6,7-Dimethyl-8-(1-D-ribityl)lumazine -> 4-(1-D-Ribitylamino)-5-aminouracil + Riboflavin  (cytosol)
   Genes: WP_083496371.1 or (WP_058439329.1 and WP_083496371.1)

48. Riboflavin kinase (RBFK), EC 2.7.1.26
   ATP + Riboflavin -> ADP + FMN + H+  (cytosol)
   Genes: WP_083496384.1

49. FMN adenylyltransferase (FMNAT), EC 2.7.7.2
   ATP + FMN + H+ -> FAD + Diphosphate  (cytosol)
   Genes: WP_083496384.1

50. GDP diphosphokinase (GDPDPK), EC 2.7.6.5
   ATP + GDP -> AMP + H+ + Guanosine 3',5'-bis(diphosphate)  (cytosol)
   Genes: WP_058440015.1

51. Guanosine-3',5'-bis(diphosphate) 3'-diphosphatase (PPGPPDP), EC 3.1.7.2
   H2O + Guanosine 3',5'-bis(diphosphate) -> GDP + Diphosphate  (cytosol)
   Genes: WP_083496324.1

52. Glutathione oxidoreductase (GTHOr), EC 1.8.1.7
   Oxidized glutathione + H+ + NADPH <-> 2 Reduced glutathione + NADP+  (cytosol)
   Genes: WP_058439358.1

53. GTP cyclohydrolase I (GTPCI), EC 3.5.4.16
   GTP + H2O -> 2-Amino-4-hydroxy-6-(erythro-1,2,3-trihydroxypropyl)dihydropteridine triphosphate + Formate + H+  (cytosol)
   Genes: WP_058440061.1

54. Dihydroneopterin triphosphate pyrophosphatase (DNTPPA), EC 3.6.1.67
   2-Amino-4-hydroxy-6-(erythro-1,2,3-trihydroxypropyl)dihydropteridine triphosphate + H2O -> Dihydroneopterin monophosphate + H+ + Diphosphate  (cytosol)
   Genes: WP_083496432.1

55. Dihydroneopterin monophosphate dephosphorylase (DNMPPA), EC 3.6.1.-
   Dihydroneopterin monophosphate + H2O -> Dihydroneopterin + Phosphate  (cytosol)
   Genes: WP_058440033.1 or WP_083496432.1

56. Dihydroneopterin aldolase reversible (DHNPA2r), EC 4.1.2.25
   Dihydroneopterin <-> 6-hydroxymethyl dihydropterin + Glycolaldehyde  (cytosol)
   Genes: WP_058438231.1

57. 6-hydroxymethyl-dihydropterin pyrophosphokinase (HPPK2), EC 2.7.6.3
   6-hydroxymethyl dihydropterin + ATP -> 6-hydroxymethyl-dihydropterin pyrophosphate + AMP + H+  (cytosol)

58. Dihydropteroate synthase (DHPS2), EC 2.5.1.15
   4-Aminobenzoate + 6-hydroxymethyl-dihydropterin pyrophosphate -> Dihydropteroate + Diphosphate  (cytosol)
   Genes: WP_065128673.1

59. Dihydrofolate synthase (DHFS), EC 6.3.2.17
   ATP + Dihydropteroate + L-Glutamate -> ADP + 7,8-Dihydrofolate + H+ + Phosphate  (cytosol)
   Genes: WP_058438408.1

60. Dihydrofolate reductase (DHFR), EC 1.5.1.3
   7,8-Dihydrofolate + H+ + NADPH <-> NADP+ + 5,6,7,8-Tetrahydrofolate  (cytosol)
   Genes: WP_058439615.1

61. GTP cyclohydrolase II (25drapp) (GTPCII2), EC 3.5.4.25
   GTP + 3 H2O -> 2,5-Diamino-6-(ribosylamino)-4-(3H)-pyrimidinone 5'-phosphate + Formate + 2 H+ + Diphosphate  (cytosol)
   Genes: WP_058439328.1

62. Diaminohydroxyphosphoribosylaminopryrimidine deaminase (25drapp) (DHPPDA2), EC 3.5.4.26
   2,5-Diamino-6-(ribosylamino)-4-(3H)-pyrimidinone 5'-phosphate + H+ + H2O -> 5-Amino-6-(5'-phosphoribosylamino)uracil + Ammonium  (cytosol)
   Genes: WP_058439330.1

63. 5-amino-6-(5-phosphoribosylamino)uracil reductase (APRAUR), EC 1.1.1.193
   5-Amino-6-(5'-phosphoribosylamino)uracil + H+ + NADPH -> 5-Amino-6-(5'-phosphoribitylamino)uracil + NADP+  (cytosol)
   Genes: WP_058439330.1

64. Pyrimidine phosphatase (PMDPHT), EC 3.1.3.-
   5-Amino-6-(5'-phosphoribitylamino)uracil + H2O -> 4-(1-D-Ribitylamino)-5-aminouracil + Phosphate  (cytosol)

65. GTP diphosphokinase (GTPDPK), EC 2.7.6.5
   ATP + GTP -> AMP + Guanosine 3'-diphosphate 5'-triphosphate + H+  (cytosol)
   Genes: WP_058440015.1

66. Guanosine 3'-diphosphate 5'-triphosphate 3'-diphosphatase (GDPTPDP), EC 3.1.7.2
   Guanosine 3'-diphosphate 5'-triphosphate + H2O -> GTP + Diphosphate  (cytosol)
   Genes: WP_083496324.1

67. 3-methyl-2-oxobutanoate hydroxymethyltransferase (MOHMT), EC 2.1.2.11
   3-Methyl-2-oxobutanoate + H2O + 5,10-Methylenetetrahydrofolate -> 2-Dehydropantoate + 5,6,7,8-Tetrahydrofolate  (cytosol)
   Genes: WP_058439665.1

68. 2-dehydropantoate 2-reductase (DPR), EC 1.1.1.169
   2-Dehydropantoate + H+ + NADPH -> NADP+ + (R)-Pantoate  (cytosol)
   Genes: WP_058439624.1

69. NAD diphosphatase (NADDP), EC 3.6.1.9
   H2O + NAD+ -> AMP + 2 H+ + NMN  (cytosol)
   Genes: WP_058439453.1

70. Nicotinamide-nucleotide adenylyltransferase (NMNAT), EC 2.7.7.18
   ATP + H+ + NMN -> NAD+ + Diphosphate  (cytosol)
   Genes: WP_058438395.1

71. NAD kinase (NADK), EC 2.7.1.23
   ATP + NAD+ -> ADP + H+ + NADP+  (cytosol)
   Genes: WP_058440049.1

72. NAD nucleosidase (NADN), EC 3.5.1.-
   H2O + NAD+ -> ADPribose + H+ + Nicotinamide  (cytosol)

73. Nicotinamidase (NNAM), EC 3.5.1.19
   H2O + Nicotinamide -> Nicotinate + Ammonium  (cytosol)
   Genes: WP_058439278.1

74. NAD synthase (nh3) (NADS1), EC 6.3.1.5
   ATP + Deamino-NAD+ + Ammonium -> AMP + H+ + NAD+ + Diphosphate  (cytosol)
   Genes: WP_058439407.1

75. Naphthoate synthase (NPHS), EC 4.1.3.36
   O-Succinylbenzoyl-CoA -> CoA + 1,4-Dihydroxy-2-naphthoate  (cytosol)

76. Ribosylnicotinamide kinase (RNMK), EC 2.7.1.22
   ATP + N Ribosylnicotinamide C11H15N2O5 -> ADP + H+ + NMN  (cytosol)